Organism: Cecembia rubra. Proteins placed by automatic annotation (unreviewed entries).

Other members. Genes: efp (CLV48_102281, A0A2P8EAJ3)

Pathway: polypeptide chain elongation (protein biosynthesis) in Cecembia rubra.
